Organism: Domibacillus aminovorans. Proteins placed by automatic annotation (unreviewed entries).

Member: preQ1 synthase (EC 1.7.1.13). Genes: queF (AWH49_17385, A0A177L3H4)
  7-aminomethyl-7-carbaguanine + 2 NADP(+) = 7-cyano-7-carbaguanine + 2 NADPH + 3 H(+) [RHEA:13409]
Member: tRNA-guanosine(34) preQ1 transglycosylase (EC 2.4.2.29). Genes: tgt (AWH49_08770, A0A177LAE7)
  7-aminomethyl-7-carbaguanine + guanosine(34) in tRNA = 7-aminomethyl-7-carbaguanosine(34) in tRNA + guanine [RHEA:24104]
Member: S-adenosylmethionine:tRNA ribosyltransferase-isomerase (EC 2.4.99.17). Genes: queA (AWH49_08765, A0A177LAK1)
  7-aminomethyl-7-carbaguanosine(34) in tRNA + S-adenosyl-L-methionine = epoxyqueuosine(34) in tRNA + adenine + L-methionine + 2 H(+) [RHEA:32155]
Member: epoxyqueuosine reductase (EC 1.17.99.6). Genes: queG (AWH49_00510, A0A177LC00)
  epoxyqueuosine(34) in tRNA + AH2 = queuosine(34) in tRNA + A + H2O [RHEA:32159]

Pathway: tRNA-queuosine biosynthesis (trna modification) in Domibacillus aminovorans.
